L-valine biosynthesis in Archaeoglobus sulfaticallidus PM70-1

Class: Amino-acid biosynthesis. Proteins placed by automatic annotation (unreviewed entries).

Sub-pathway: L-valine from pyruvate
Step 1 of 4: acetolactate synthase (EC 2.2.1.6). Genes: Asulf_01690 (N0BH81), Asulf_01689 (N0BM38)
  2 pyruvate + H(+) = (2S)-2-acetolactate + CO2 [RHEA:25249]
Step 2 of 4: ketol-acid reductoisomerase (NADP(+)) (EC 1.1.1.86); ketol-acid reductoisomerase [NAD(P)(+)] (EC 1.1.1.383); ketol-acid reductoisomerase (NAD(+)) (EC 1.1.1.382). Genes: ilvC (Asulf_01603, N0BD91)
  (2R)-2,3-dihydroxy-3-methylbutanoate + NADP(+) = (2S)-2-acetolactate + NADPH + H(+) [RHEA:22068]
  (2R,3R)-2,3-dihydroxy-3-methylpentanoate + NADP(+) = (S)-2-ethyl-2-hydroxy-3-oxobutanoate + NADPH + H(+) [RHEA:13493]
  (2R)-2,3-dihydroxy-3-methylbutanoate + NAD(+) = (2S)-2-acetolactate + NADH + H(+) [RHEA:30627]
Step 3 of 4: dihydroxy-acid dehydratase (EC 4.2.1.9). Genes: ilvD (Asulf_00470, N0BE63)
  (2R,3R)-2,3-dihydroxy-3-methylpentanoate = (S)-3-methyl-2-oxopentanoate + H2O [RHEA:27694]
  (2R)-2,3-dihydroxy-3-methylbutanoate = 3-methyl-2-oxobutanoate + H2O [RHEA:24809]
Step 4 of 4: branched-chain-amino-acid transaminase (EC 2.6.1.42). Genes: ilvE (Asulf_01666, N0BDD5)
  L-leucine + 2-oxoglutarate = 4-methyl-2-oxopentanoate + L-glutamate [RHEA:18321]
  L-valine + 2-oxoglutarate = 3-methyl-2-oxobutanoate + L-glutamate [RHEA:24813]
  L-isoleucine + 2-oxoglutarate = (S)-3-methyl-2-oxopentanoate + L-glutamate [RHEA:24801]
